Organism: Fusarium pseudoanthophilum. Proteins placed by automatic annotation (unreviewed entries).

Member: triose-phosphate isomerase (EC 5.3.1.1). Genes: FPANT_4685 (A0A8H5URV4)
  D-glyceraldehyde 3-phosphate = dihydroxyacetone phosphate [RHEA:18585]
Member: phosphoenolpyruvate carboxykinase (ATP) (EC 4.1.1.49). Genes: FPANT_1506 (A0A8H5UYT5)
  oxaloacetate + ATP = phosphoenolpyruvate + ADP + CO2 [RHEA:18617]
Member: pyruvate carboxylase (EC 6.4.1.1). Genes: FPANT_3391 (A0A8H5PM40)
  hydrogencarbonate + pyruvate + ATP = oxaloacetate + ADP + phosphate + H(+) [RHEA:20844]

Pathway: gluconeogenesis (carbohydrate biosynthesis) in Fusarium pseudoanthophilum.
